Pathway: Glyoxylate and dicarboxylate metabolism - Actinomyces slackii
KEGG pathway asla00630
Organism: Actinomyces slackii (Prokaryotes > Bacteria > Actinomycetota > Actinomyces)
Genes are placed on KEGG's reference pathway by orthology. The organism may not use every step.
Class: Metabolism > Carbohydrate metabolism

Glyoxylate cycle (module M00012, partly present)
(1) Acetyl-CoA + Oxaloacetate <=> Citrate. Citrate + CoA <=> Acetyl-CoA + H2O + Oxaloacetate (R00351, EC 2.3.3.1). Catalysed by citrate synthase: gltA2 (NCTC11923_02661).
(2) Citrate <=> cis-Aconitate. Citrate <=> cis-Aconitate + H2O (R01325, EC 4.2.1.3). Catalysed by aconitate hydratase: acnA (NCTC11923_01726).
(3) cis-Aconitate <=> Isocitrate. Isocitrate <=> cis-Aconitate + H2O (R01900, EC 4.2.1.3). Catalysed by aconitate hydratase: acnA.
(4) Isocitrate => Glyoxylate. Reaction R00479. No gene is listed for this step.
(5) Acetyl-CoA + Glyoxylate => (S)-Malate. Reaction R00472 or R00473 then R10612. No gene is listed for this step.
(6) (S)-Malate <=> Oxaloacetate. (S)-Malate + NAD+ <=> Oxaloacetate + NADH + H+ (R00342, EC 1.1.1.37). Catalysed by malate dehydrogenase: mdh (NCTC11923_01341).

Further reactions
* Propanoyl-CoA => (S)-Methylmalonyl-CoA. ATP + Propanoyl-CoA + HCO3- <=> ADP + Orthophosphate + (S)-Methylmalonyl-CoA (R01859, EC 6.4.1.3). Catalysed by propionyl-CoA carboxylase beta subunit: accD5 (NCTC11923_01937); acetyl-CoA/propionyl-CoA/long-chain acyl-CoA carboxylase, biotin carboxylase, biotin carboxyl carrier protein: accC (NCTC11923_01938).
* Hydrogen peroxide => Oxygen. 2 Hydrogen peroxide <=> Oxygen + 2 H2O (R00009, EC 1.11.1.6). Catalysed by catalase: katA (NCTC11923_02235).
* Glyoxylate + L-Glutamate => 2-Oxoglutarate + Glycine. Glycine + 2-Oxoglutarate <=> Glyoxylate + L-Glutamate (R00372, EC 2.6.1.-). Catalysed by 2-aminoadipate transaminase: lysN (NCTC11923_00536).
* Glyoxylate => Glycine. L-Alanine + Glyoxylate <=> Pyruvate + Glycine (R00369, EC 2.6.1.-). Catalysed by 2-aminoadipate transaminase: lysN.
* Glycine => L-Serine. 5,10-Methylenetetrahydrofolate + Glycine + H2O <=> Tetrahydrofolate + L-Serine (R00945, EC 2.1.2.1). Catalysed by glycine hydroxymethyltransferase: glyA1 (NCTC11923_01191).
* Glycine => Ammonia. Glycine + Tetrahydrofolate + NAD+ <=> 5,10-Methylenetetrahydrofolate + Ammonia + CO2 + NADH + H+ (R01221, EC 1.4.1.27). Catalysed by glycine cleavage system P protein (glycine dehydrogenase): gcvP (NCTC11923_01517); dihydrolipoyl dehydrogenase: pdhD (NCTC11923_02039); glycine cleavage system T protein (aminomethyltransferase): gcvT (NCTC11923_01516); glycine cleavage system H protein: gcvH (NCTC11923_01515).
* 2-Oxoglutarate + Glyoxylate => 2-Hydroxy-3-oxoadipate. 2-Hydroxy-3-oxoadipate + CO2 <=> 2-Oxoglutarate + Glyoxylate (R00474, EC 2.2.1.5). Catalysed by multifunctional 2-oxoglutarate metabolism enzyme: kgd (NCTC11923_02436).
* L-Glutamate => L-Glutamine. ATP + L-Glutamate + Ammonia <=> ADP + Orthophosphate + L-Glutamine (R00253, EC 6.3.1.2). Catalysed by glutamine synthetase: glnA1 (NCTC11923_02045), glnA (NCTC11923_02053).
* Hydroxypyruvate <=> 2-Hydroxy-3-oxopropanoate (R01394, EC 5.3.1.22). Catalysed by hydroxypyruvate isomerase: ygbM (NCTC11923_01282).
* D-Glycerate => 2-Phospho-D-glycerate. D-Glycerate + ATP <=> 2-Phospho-D-glycerate + ADP (R08572, EC 2.7.1.165). Catalysed by glycerate 2-kinase: glxK (NCTC11923_01426), NCTC11923_02087.
* Acetate => Acetyl-CoA. ATP + Acetate + CoA <=> AMP + Diphosphate + Acetyl-CoA (R00235, EC 6.2.1.1). Catalysed by acetyl-CoA synthetase: acsA (NCTC11923_01273).
* N-Formylderivatives => Formate. 10-Formyltetrahydrofolate + H2O <=> Formate + Tetrahydrofolate (R00944, EC 3.5.1.10). Catalysed by formyltetrahydrofolate deformylase: purU (NCTC11923_01183).

Modules complete in this genome
* Glycine cleavage system (M00621)
